methyl indole-3-acetate interconversion

Organism: Zea mays
Source: CornCyc table of 20230103 (computationally predicted pathway/genome database)

Reaction steps:
1. S-adenosyl-L-methionine + (indol-3-yl)acetate => methyl (indol-3-yl)acetate + S-adenosyl-L-homocysteine (EC 2.1.1.278; RXN-9825)
   no enzyme is linked to this step in the database
   follows step 2
2. methyl (indol-3-yl)acetate + H2O => (indol-3-yl)acetate + methanol (EC 3.1.1.1; RXN0A-10711)
   enzyme: Carboxylesterase, encoded by Zm00001eb093910, Zm00001eb108850, Zm00001eb151170, Zm00001eb195460, Zm00001eb326940, Zm00001eb342270, Zm00001eb363470

Genes (7): Zm00001eb093910, Zm00001eb108850, Zm00001eb151170, Zm00001eb195460, Zm00001eb326940, Zm00001eb342270, Zm00001eb363470

Identifier: PWY0A-6303
Synonyms: MeIAA interconversion; Methyl IAA biosynthesis; MeIAA biosynthesis
Pathway class: Auxin Biosynthesis
Linked pathways: (indol-3-yl)acetate -> indole-3-acetate biosynthesis II
Evidence in the reference record: experimental
References: PMID 16169896, 18467465, 19369216

Summary (from the reference record of this pathway):
Indole-3-acetic acid (IAA) is an abundant form of the potent phytohormone auxin. It affects many aspects of plant growth and development and also participates in responses to biotic and abiotic stimuli [PMID 15749753, 18541211]. IAA can be conjugated to a number of small molecules, including sugars and amino acids and it can be modified with additional functional groups, including a methyl group. All of these additions, including methylation, can affect the biological activity and biochemical properties of this important hormone [PMID 15749753]. The biological relevance of methyl IAA (MeIAA) is still under investigation. The addition of a methyl group to IAA converts it from an acid to a nonpolar compound and should enable it to cross membranes more easily. [PMID 18467465]. Some experiments suggest that MeIAA is an inactive form of IAA [PMID 18467465]. On the other hand, several studies have shown that the exogenous application of MeIAA can cause auxin-like phenotypic changes in plants, and, in some cases, the phenotypes are even stronger than when IAA is applied directly [PMID 16169896, 17926040]. Therefore, if MeIAA is inactive, this suggests that plants must have adequate levels of MeIAA methylesterase activity to convert exogenously applied MeIAA to IAA. Endogenous MeIAA, like methyl salicylate [PMID 17916738], may be a transport form of the hormone that is moved from its site of production to a site of auxin activity and then transformed into active IAA by methylesterases [PMID 18467465]. MeIAA is difficult to detect in plants [PMID 16169896, 18467465], and this compound only accumulates at very low levels in Arabidopsis [PMID 18367217] however it has been observed in a number of plant species (catalogued in KNApSAcK). In addition, the phenotypic effects caused by changes the levels of IAMT or MES activity in plants argue that this pathway is important for normal plant growth and development [PMID 16169896, 18467465]. Additional work will be needed to clarify the biological role of MeIAA and to identify the taxonomic distribution of this pathway that can reversibly methylate an important regulator of plant growth, development, and environmental response. Please note: Neither MeIAA nor MeIAA methylesterase activity have been experimentally verified in Populus trichocarpa or Picea glauca even though both have active IAA methyltransferases [PMID 17499822, 19369216]. However, it seems likely that the back reaction occurs. Notably, Populus trichocarpa and other Picea species do have predicted proteins with high similarity to the MeIAA methylesterase from Arabidopsis.
